One subsystem of Gut microbiome atlas model msp_0930, a genome-scale metabolic model of unclassified Lachnospiraceae (metagenomic species pangenome msp_0930): 5 reactions.
The model file names no subsystems; reactions are grouped by the subsystem or pathway that their identifiers have in BiGG, VMH, KEGG or MetaCyc, so a group may be only a fragment of its pathway.

reaction | equation | compartment | EC | gene rule | PMID
1,3,4,6-Tetrachloro-1,4-cyclohexadiene chlorohydrolase | H2O + 1,3,4,6-Tetrachloro-1,4-cyclohexadiene <=> H+ + Cl- + 2,4,5-Trichloro-2,5-cyclohexadiene-1-ol | cytosol | 3.8.1.5 | - | -
rxn03671 | H2O + 2,4,5-Trichloro-2,5-cyclohexadiene-1-ol <=> H+ + Cl- + 2,5-Dichloro-2,5-cyclohexadiene-1,4-diol | cytosol | 3.8.1.5 | - | -
beta-hexachlorocyclohexane halidohydrolase | H2O + beta-BHC <=> H+ + Cl- + beta-2,3,4,5,6-Pentachlorocyclohexanol | cytosol | 3.8.1.5 | - | -
beta-2,3,4,5,6-Pentachlorocyclohexanol halidohydrolase | H2O + beta-2,3,4,5,6-Pentachlorocyclohexanol <=> H+ + Cl- + beta-2,3,5,6-Tetrachloro-1,4-cyclohexanediol | cytosol | 3.8.1.5 | - | -
2,5-dichloro-2,5-cyclohexadiene-1,4-diol:NAD+ oxidoreductase | NAD + 2,5-Dichloro-2,5-cyclohexadiene-1,4-diol => NADH + H+ + 2,5-Dichlorohydroquinone | cytosol | 1.3.1.- | - | -

Subsystem: Chlorocyclohexane and chlorobenzene degradation